MapMan bin: Protein biosynthesis > translation initiation > Pre-Initiation Complex (PIC) module > eIF2 Met-tRNA binding factor activity > eIF2-alpha kinase (GCN2)
Species: Selaginella moellendorffii
Database: MapMan bin assignment (PLAZA 5.0)
Identifier: 17.4.1.2.5
Parent bin: Protein biosynthesis > translation initiation > Pre-Initiation Complex (PIC) module > eIF2 Met-tRNA binding factor activity

Genes assigned to this bin (1):
- SMO364G0666
